Organism: Streptomyces corynorhini. Proteins placed by automatic annotation (unreviewed entries).

Sub-pathway: chorismate from D-erythrose 4-phosphate and phosphoenolpyruvate
Step 1 of 7: 3-deoxy-7-phosphoheptulonate synthase (EC 2.5.1.54). Genes: DVH02_21530 (A0A370B8U7)
  D-erythrose 4-phosphate + phosphoenolpyruvate + H2O = 7-phospho-2-dehydro-3-deoxy-D-arabino-heptonate + phosphate [RHEA:14717]
Step 2 of 7: 3-dehydroquinate synthase (EC 4.2.3.4). Genes: aroB (DVH02_07750, A0A370BAR3)
  7-phospho-2-dehydro-3-deoxy-D-arabino-heptonate = 3-dehydroquinate + phosphate [RHEA:21968]
Step 3 of 7: 3-dehydroquinate dehydratase (EC 4.2.1.10). Genes: aroQ (DVH02_07755, A0A370BDJ0), aroQ (DVH02_03085, A0A370BH64)
  3-dehydroquinate = 3-dehydroshikimate + H2O [RHEA:21096]
Step 4 of 7: shikimate dehydrogenase (NADP(+)) (EC 1.1.1.25). Genes: aroE (DVH02_03080, A0A370BIJ1)
  shikimate + NADP(+) = 3-dehydroshikimate + NADPH + H(+) [RHEA:17737]
Step 5 of 7: shikimate kinase (EC 2.7.1.71). Genes: aroK (DVH02_07745, A0A370BAA5)
  shikimate + ATP = 3-phosphoshikimate + ADP + H(+) [RHEA:13121]
Step 6 of 7: 3-phosphoshikimate 1-carboxyvinyltransferase (EC 2.5.1.19). Genes: aroA (DVH02_26340, A0A370B0X9)
  3-phosphoshikimate + phosphoenolpyruvate = 5-O-(1-carboxyvinyl)-3-phosphoshikimate + phosphate [RHEA:21256]
Step 7 of 7: chorismate synthase (EC 4.2.3.5). Genes: aroC (DVH02_07740, A0A370BE96)
  5-O-(1-carboxyvinyl)-3-phosphoshikimate = chorismate + phosphate [RHEA:21020]

Pathway: chorismate biosynthesis (metabolic intermediate biosynthesis) in Streptomyces corynorhini.
